A KEGG organism pathway
Organism: Pusillibacter faecalis (Prokaryotes > Bacteria > Clostridia > Pusillibacter)
The steps and any description are KEGG's general ones. This genome's genes are matched to them by orthology.

Reaction sequence 1
1. Pyruvate + Thiamin diphosphate => 2-(alpha-Hydroxyethyl)thiamine diphosphate. Pyruvate + Thiamin diphosphate <=> 2-(alpha-Hydroxyethyl)thiamine diphosphate + CO2 (R00014, EC 1.2.4.1). Catalysed by pyruvate dehydrogenase E1 component subunit beta: acoB_1 (MM59RIKEN_15250).
2. 2-(alpha-Hydroxyethyl)thiamine diphosphate + Enzyme N6-(lipoyl)lysine <=> [Dihydrolipoyllysine-residue acetyltransferase] S-acetyldihydrolipoyllysine + Thiamin diphosphate (R03270, EC 1.2.4.1). Catalysed by pyruvate dehydrogenase E1 component subunit beta: acoB_1.
3. [Dihydrolipoyllysine-residue acetyltransferase] S-acetyldihydrolipoyllysine => Acetyl-CoA + Enzyme N6-(dihydrolipoyl)lysine. Acetyl-CoA + Enzyme N6-(dihydrolipoyl)lysine <=> CoA + [Dihydrolipoyllysine-residue acetyltransferase] S-acetyldihydrolipoyllysine (R02569, EC 2.3.1.12). Catalysed by pyruvate dehydrogenase E2 component (dihydrolipoyllysine-residue acetyltransferase): acoC (MM59RIKEN_15260), pdhC (MM59RIKEN_27920).
Alternative to steps 1-3: Pyruvate => Acetyl-CoA. Pyruvate + CoA + NAD+ <=> Acetyl-CoA + CO2 + NADH + H+ (R00209, EC 1.2.1.104). Catalysed by pyruvate dehydrogenase E1 component subunit beta: acoB_1; dihydrolipoyl dehydrogenase: MM59RIKEN_04730, acoL_1 (MM59RIKEN_15270), acoL_2 (MM59RIKEN_27910); pyruvate dehydrogenase E2 component (dihydrolipoyllysine-residue acetyltransferase): acoC, pdhC. Alternatively: 2 Reduced ferredoxin + Acetyl-CoA + CO2 + 2 H+ <=> 2 Oxidized ferredoxin + Pyruvate + CoA (R01196, EC 1.2.7.1). Catalysed by pyruvate ferredoxin oxidoreductase alpha subunit: MM59RIKEN_21470, MM59RIKEN_27520; pyruvate ferredoxin oxidoreductase beta subunit: MM59RIKEN_21480, MM59RIKEN_27510; pyruvate ferredoxin oxidoreductase delta subunit: porD (MM59RIKEN_27530); pyruvate ferredoxin oxidoreductase gamma subunit: MM59RIKEN_15750, MM59RIKEN_21460, MM59RIKEN_27540; pyruvate-ferredoxin/flavodoxin oxidoreductase: MM59RIKEN_17250, nifJ2_1 (MM59RIKEN_21570), nifJ2_2 (MM59RIKEN_27800). Alternatively: Pyruvate + CoA + Oxidized flavodoxin <=> Acetyl-CoA + CO2 + Reduced flavodoxin (R10866, EC 1.2.8.1). Catalysed by pyruvate-ferredoxin/flavodoxin oxidoreductase: MM59RIKEN_17250, nifJ2_1, nifJ2_2.
4. Enzyme N6-(dihydrolipoyl)lysine <=> Enzyme N6-(lipoyl)lysine. Enzyme N6-(dihydrolipoyl)lysine + NAD+ <=> Enzyme N6-(lipoyl)lysine + NADH + H+ (R07618, EC 1.8.1.4). Catalysed by dihydrolipoyl dehydrogenase: MM59RIKEN_04730, acoL_1, acoL_2.

Reaction sequence 2 (genes listed for only part of it)
1. Glycine + Lipoylprotein <=> [Protein]-S8-aminomethyldihydrolipoyllysine + CO2 (R03425, EC 1.4.4.2). Catalysed by glycine cleavage system P protein (glycine dehydrogenase) subunit 1: gcvP1 (MM59RIKEN_04760); glycine cleavage system P protein (glycine dehydrogenase) subunit 2: gcvPB (MM59RIKEN_04750).
2. [Protein]-S8-aminomethyldihydrolipoyllysine + Tetrahydrofolate <=> Dihydrolipoylprotein + 5,10-Methylenetetrahydrofolate + Ammonia. Reaction R04125. No gene is listed for this step.
3. Dihydrolipoylprotein <=> Lipoylprotein. Dihydrolipoylprotein + NAD+ <=> Lipoylprotein + NADH + H+ (R03815, EC 1.8.1.4). Catalysed by dihydrolipoyl dehydrogenase: MM59RIKEN_04730, acoL_1, acoL_2.
4. From the substrate of step 2: Glycine + Tetrahydrofolate => Ammonia + 5,10-Methylenetetrahydrofolate. Glycine + Tetrahydrofolate + NAD+ <=> 5,10-Methylenetetrahydrofolate + Ammonia + CO2 + NADH + H+ (R01221, EC 1.4.1.27). Catalysed by glycine cleavage system P protein (glycine dehydrogenase) subunit 1: gcvP1; glycine cleavage system P protein (glycine dehydrogenase) subunit 2: gcvPB; dihydrolipoyl dehydrogenase: MM59RIKEN_04730, acoL_1, acoL_2; glycine cleavage system H protein: MM59RIKEN_04770.

Further reactions
(R)-Lipoate => Lipoyl-AMP. ATP + (R)-Lipoate <=> Diphosphate + Lipoyl-AMP (R07770, EC 6.3.1.20). Catalysed by lipoate---protein ligase: MM59RIKEN_04740, MM59RIKEN_15320, lplA1 (MM59RIKEN_27880).
Octanoic acid => [Lipoyl-carrier protein E2]-N6-octanoyl-L-lysine. ATP + Octanoic acid + Lipoyl-carrier protein E2 <=> [Lipoyl-carrier protein E2]-N6-octanoyl-L-lysine + AMP + Diphosphate (R12429, EC 6.3.1.20). Catalysed by lipoate---protein ligase: MM59RIKEN_04740, MM59RIKEN_15320, lplA1.
(R)-Lipoate => Lipoylprotein. ATP + (R)-Lipoate + Glycine cleavage system H <=> Lipoylprotein + AMP + Diphosphate (R12433, EC 6.3.1.20). Catalysed by lipoate---protein ligase: MM59RIKEN_04740, MM59RIKEN_15320, lplA1.
Dihydrolipoate => Dihydrolipoyl-AMP. ATP + Dihydrolipoate <=> Dihydrolipoyl-AMP + Diphosphate (R12434). Catalysed by lipoate---protein ligase: MM59RIKEN_04740, MM59RIKEN_15320, lplA1.
(R)-Lipoate => Enzyme N6-(lipoyl)lysine. ATP + (R)-Lipoate + Lipoyl-carrier protein E2 <=> Enzyme N6-(lipoyl)lysine + AMP + Diphosphate (R12449, EC 6.3.1.20). Catalysed by lipoate---protein ligase: MM59RIKEN_04740, MM59RIKEN_15320, lplA1.

This pathway is Lipoic acid metabolism - Pusillibacter faecalis.
KEGG pathway pfaa00785
Class: Metabolism > Metabolism of cofactors and vitamins

Modules complete in this genome
Pyruvate oxidation, pyruvate => acetyl-CoA (M00307)
